Pathway: D-Amino acid metabolism - Pterocles gutturalis (yellow-throated sandgrouse)
KEGG pathway pguu00470
Organism: Pterocles gutturalis (yellow-throated sandgrouse) (Eukaryotes > Animals > Birds > other Neoaves)
Projected from a reference pathway through KEGG orthologs, so not all of it need apply to this organism.
Class: Metabolism > Metabolism of other amino acids

Reactions:
- cis-4-Hydroxy-D-proline => 1-Pyrroline-4-hydroxy-2-carboxylate. cis-4-Hydroxy-D-proline + Oxygen <=> 1-Pyrroline-4-hydroxy-2-carboxylate + Hydrogen peroxide (R04221, EC 1.4.3.3). Catalysed by D-amino-acid oxidase: DAO (104467517).
- D-Ornithine => 5-Amino-2-oxopentanoic acid. D-Ornithine + H2O + Oxygen <=> 5-Amino-2-oxopentanoic acid + Ammonia + Hydrogen peroxide (R02457, EC 1.4.3.3). Catalysed by D-amino-acid oxidase: DAO.
- D-Arginine => 5-Guanidino-2-oxopentanoate. D-Arginine + H2O + Oxygen <=> 5-Guanidino-2-oxopentanoate + Ammonia + Hydrogen peroxide (R02923, EC 1.4.3.3). Catalysed by D-amino-acid oxidase: DAO.
- D-Aspartate => Oxaloacetate. D-Aspartate + H2O + Oxygen <=> Oxaloacetate + Ammonia + Hydrogen peroxide (R00359, EC 1.4.3.1). Catalysed by D-aspartate oxidase: 104464627, 104470021.
- D-Glutamine => D-Glutamate. D-Glutamine + H2O <=> D-Glutamate + Ammonia (R01579, EC 3.5.1.2). Catalysed by glutaminase: GLS2 (104460934).
- D-Glutamate => 5-Oxo-D-proline. D-Glutamate <=> 5-Oxo-D-proline + H2O (R01583, EC 4.2.1.48). Catalysed by D-glutamate cyclase: DGLUCY (104468771).
- L-Serine <=> D-Serine (R00589, EC 5.1.1.18). Catalysed by serine racemase: SRR (104463230).
- D-Proline => 1-Pyrroline-2-carboxylate. D-Proline + Oxygen <=> 1-Pyrroline-2-carboxylate + Hydrogen peroxide (R02894, EC 1.4.3.3). Catalysed by D-amino-acid oxidase: DAO.
